Monobactam biosynthesis - Burkholderia sp. YI23
KEGG pathway byi00261
Organism: Burkholderia sp. YI23 (Prokaryotes > Bacteria > Betaproteobacteria > Burkholderia)
Projected from a reference pathway through KEGG orthologs, so not all of it need apply to this organism.
Class: Metabolism > Biosynthesis of other secondary metabolites

Reactions:
  L-4-Hydroxyphenylglycine + L-Arginine + L-Serine => Nocardicin G. 5 ATP + 3 L-4-Hydroxyphenylglycine + L-Arginine + L-Serine + H2O <=> 5 AMP + 5 Diphosphate + Nocardicin G + L-4-Hydroxyphenylglycyl-L-arginine (R10880). Catalysed by MbtH protein: mbtH (BYI23_D002430), BYI23_C002080, mbtH (BYI23_C008600).
  L-Aspartate => 4-Phospho-L-aspartate. ATP + L-Aspartate <=> ADP + 4-Phospho-L-aspartate (R00480, EC 2.7.2.4). Catalysed by aspartate kinase: BYI23_A017300.
  Sulfate => Adenylyl sulfate. ATP + Sulfate <=> Diphosphate + Adenylyl sulfate (R00529, EC 2.7.7.4). Catalysed by sulfate adenylyltransferase subunit 1: BYI23_A005770; sulfate adenylyltransferase subunit 2: BYI23_A005760.
  Pyruvate + L-Aspartate 4-semialdehyde => (2S,4S)-4-Hydroxy-2,3,4,5-tetrahydrodipicolinate. L-Aspartate 4-semialdehyde + Pyruvate <=> (2S,4S)-4-Hydroxy-2,3,4,5-tetrahydrodipicolinate + H2O (R10147, EC 4.3.3.7). Catalysed by 4-hydroxy-tetrahydrodipicolinate synthase: BYI23_D006630, BYI23_A017500, BYI23_C002560, BYI23_C003870, BYI23_C005520, BYI23_B014660, BYI23_B002510, BYI23_D012920.
  (2S,4S)-4-Hydroxy-2,3,4,5-tetrahydrodipicolinate => 2,3,4,5-Tetrahydrodipicolinate. 2,3,4,5-Tetrahydrodipicolinate + NAD+ + H2O <=> (2S,4S)-4-Hydroxy-2,3,4,5-tetrahydrodipicolinate + NADH + H+ (R04198, EC 1.17.1.8). Catalysed by 4-hydroxy-tetrahydrodipicolinate reductase: BYI23_A022040.
  (2S,4S)-4-Hydroxy-2,3,4,5-tetrahydrodipicolinate => 2,3,4,5-Tetrahydrodipicolinate. 2,3,4,5-Tetrahydrodipicolinate + NADP+ + H2O <=> (2S,4S)-4-Hydroxy-2,3,4,5-tetrahydrodipicolinate + NADPH + H+ (R04199, EC 1.17.1.8). Catalysed by 4-hydroxy-tetrahydrodipicolinate reductase: BYI23_A022040.

Other genes on the map:
  BYI23_B011760: aspartate-semialdehyde dehydrogenase [K00133; EC 1.2.1.11]
